N-acetylneuraminate degradation in Microbacterium bovistercoris

Class: Amino-sugar metabolism. Proteins placed by automatic annotation (unreviewed entries).

Sub-pathway: D-fructose 6-phosphate from N-acetylneuraminate
Step 5 of 5: glucosamine-6-phosphate deaminase (EC 3.5.99.6). Genes: nagB (DY023_10440, A0A371NSU9)
  alpha-D-glucosamine 6-phosphate + H2O = beta-D-fructose 6-phosphate + NH4(+) [RHEA:12172]
